# Riboflavin metabolism - Aspergillus chevalieri
KEGG pathway ache00740
Organism: Aspergillus chevalieri (Eukaryotes > Fungi > Ascomycetes > Eurotiomycetes)
The steps and any description are KEGG's general ones. This genome's genes are matched to them by orthology.
Only part of this genome's gene assignments is listed here.
Class: Metabolism > Metabolism of cofactors and vitamins

Riboflavin biosynthesis, fungi, GTP => riboflavin/FMN/FAD (module M00911, partly present):
Step 1: GTP => 2,5-Diamino-6-(5-phospho-D-ribosylamino)pyrimidin-4(3H)-one. GTP + 4 H2O <=> Formate + 2,5-Diamino-6-(5-phospho-D-ribosylamino)pyrimidin-4(3H)-one + 2 Orthophosphate (R00425, EC 3.5.4.25). Catalysed by GTP cyclohydrolase II: RIB1 (ACHE_30445S).
Step 2: 2,5-Diamino-6-(5-phospho-D-ribosylamino)pyrimidin-4(3H)-one => 2,5-Diamino-6-(5-phospho-D-ribitylamino)pyrimidin-4(3H)-one. 2,5-Diamino-6-(5-phospho-D-ribosylamino)pyrimidin-4(3H)-one + NADH + H+ <=> 2,5-Diamino-6-(5-phospho-D-ribitylamino)pyrimidin-4(3H)-one + NAD+ (R09375, EC 1.1.1.302). Catalysed by 2,5-diamino-6-(ribosylamino)-4(3H)-pyrimidinone 5'-phosphate reductase: RIB7_1 (ACHE_11425A), RIB7_2 (ACHE_31026A). Alternatively: 2,5-Diamino-6-(5-phospho-D-ribosylamino)pyrimidin-4(3H)-one + NADPH + H+ <=> 2,5-Diamino-6-(5-phospho-D-ribitylamino)pyrimidin-4(3H)-one + NADP+ (R09376, EC 1.1.1.302). Catalysed by 2,5-diamino-6-(ribosylamino)-4(3H)-pyrimidinone 5'-phosphate reductase: RIB7_1, RIB7_2.
Step 3: 2,5-Diamino-6-(5-phospho-D-ribitylamino)pyrimidin-4(3H)-one => 5-Amino-6-(5'-phospho-D-ribitylamino)uracil. Reaction R09377.
Step 4: 5-Amino-6-(5'-phospho-D-ribitylamino)uracil => 5-Amino-6-(1-D-ribitylamino)uracil. Reaction R07280.
Step 5: New starting compound: D-Ribulose 5-phosphate => L-3,4-Dihydroxybutan-2-one 4-phosphate. D-Ribulose 5-phosphate <=> L-3,4-Dihydroxybutan-2-one 4-phosphate + Formate (R07281, EC 4.1.99.12). Catalysed by 3,4-dihydroxy 2-butanone 4-phosphate synthase: RIB3 (ACHE_10544A).
Step 6: 5-Amino-6-(1-D-ribitylamino)uracil + L-3,4-Dihydroxybutan-2-one 4-phosphate => 6,7-Dimethyl-8-(D-ribityl)lumazine. 5-Amino-6-(1-D-ribitylamino)uracil + L-3,4-Dihydroxybutan-2-one 4-phosphate <=> 6,7-Dimethyl-8-(D-ribityl)lumazine + 2 H2O + Orthophosphate (R04457, EC 2.5.1.78). Catalysed by 6,7-dimethyl-8-ribityllumazine synthase: ACHE_20431S.
Step 7: 6,7-Dimethyl-8-(D-ribityl)lumazine => Riboflavin. 2 6,7-Dimethyl-8-(D-ribityl)lumazine <=> Riboflavin + 5-Amino-6-(1-D-ribitylamino)uracil (R00066, EC 2.5.1.9). Catalysed by riboflavin synthase: RIB5 (ACHE_11079S).
Step 8: Riboflavin => FMN. ATP + Riboflavin <=> ADP + FMN (R00549, EC 2.7.1.26). Catalysed by riboflavin kinase: FMN1 (ACHE_80297S).
Step 9: FMN => FAD. ATP + FMN <=> Diphosphate + FAD (R00161, EC 2.7.7.2). Catalysed by FAD synthetase: ACHE_60138S.

Further reactions:
  FMN => Riboflavin. FMN + H2O <=> Riboflavin + Orthophosphate (R00548, EC 3.1.3.2). Catalysed by acid phosphatase: ACHE_30775A, ACHE_60586S; low molecular weight phosphotyrosine protein phosphatase: ACHE_40501A.
  Dimethylallyl phosphate + Reduced FMN => Prenylated FMNH2. Dimethylallyl phosphate + Reduced FMN <=> Prenylated FMNH2 + Orthophosphate (R11225, EC 2.5.1.129). Catalysed by flavin prenyltransferase: ACHE_11505A, PAD1 (ACHE_80176A).
  Dimethylallyl diphosphate => Dimethylallyl phosphate. Dimethylallyl diphosphate + H2O <=> Dimethylallyl phosphate + Orthophosphate (R12896, EC 3.6.1.-). Catalysed by ADP-ribose diphosphatase: ACHE_21390A, ACHE_40342S.
